Organism: Chenopodium quinoa
Source: MapMan bin assignment (MapMan store resource 546)

Genes assigned to this bin (3):
- aur62016975-ra
- aur62014788-ra
- aur62043096-ra

MapMan bin: Protein modification > phosphorylation > protein aspartate phosphatase superfamily > FCP phosphatase families > subcluster H/CPL1-2 phosphatase
Identifier: 18.4.26.1.5
Parent bin: Protein modification > phosphorylation > protein aspartate phosphatase superfamily > FCP phosphatase families
